Organism: Kosakonia arachidis. Proteins placed by automatic annotation (unreviewed entries).

Sub-pathway: 7,8-dihydroneopterin triphosphate from GTP
Step 1 of 1: GTP cyclohydrolase I (EC 3.5.4.16). Genes: folE (SAMN05192562_104159, A0A1I7CXH2)
  GTP + H2O = 7,8-dihydroneopterin 3'-triphosphate + formate + H(+) [RHEA:17473]

Pathway: 7,8-dihydroneopterin triphosphate biosynthesis (cofactor biosynthesis) in Kosakonia arachidis.
